FMN biosynthesis in Leishmania braziliensis

Class: Cofactor biosynthesis. Proteins placed by automatic annotation (unreviewed entries).

Other members. Genes: LBRM_34_3070 (A4HMY3)
